# Cell division > DNA replication > organelle machinery > DNA recombination > recombination mediator (RAD52)

Organism: Arabidopsis thaliana
Source: MapMan bin assignment (MapMan store resource 532)

Genes assigned to this bin (2):
- RAD52-1 (cobalt ion binding protein)
- RAD52-2 (cobalt ion-binding protein)

Identifier: 13.1.6.7.2
Parent bin: Cell division > DNA replication > organelle machinery > DNA recombination
